Pathway: Naphthalene degradation - Dermabacter hominis
KEGG pathway dhm00626
Organism: Dermabacter hominis (Prokaryotes > Bacteria > Actinomycetota > Dermabacter)
Projected from a reference pathway through KEGG orthologs, so not all of it need apply to this organism.
Class: Metabolism > Xenobiotics biodegradation and metabolism

Reactions
- 1-Hydroxymethylnaphthalene => 1-Naphthaldehyde. 1-Hydroxymethylnaphthalene + NAD+ <=> 1-Naphthaldehyde + NADH + H+ (R06917, EC 1.1.1.1). Catalysed by acetaldehyde dehydrogenase / alcohol dehydrogenase: adhE (CYJ49_003460).
- (2-Naphthyl)methanol => 2-Naphthaldehyde. (2-Naphthyl)methanol + NAD+ <=> 2-Naphthaldehyde + NADH + H+ (R06927, EC 1.1.1.1). Catalysed by acetaldehyde dehydrogenase / alcohol dehydrogenase: adhE.
